1-deoxy-D-xylulose 5-phosphate biosynthesis in Acidithiobacillus marinus

Class: Metabolic intermediate biosynthesis. Proteins placed by automatic annotation (unreviewed entries).

Sub-pathway: 1-deoxy-D-xylulose 5-phosphate from D-glyceraldehyde 3-phosphate and pyruvate
Step 1 of 1: 1-deoxy-D-xylulose-5-phosphate synthase (EC 2.2.1.7). Genes: dxs (B1757_12530, A0A2I1DJ32)
  D-glyceraldehyde 3-phosphate + pyruvate + H(+) = 1-deoxy-D-xylulose 5-phosphate + CO2 [RHEA:12605]
